# Virion - Hepatitis viruses - Zea mays (maize)
KEGG pathway zma03272
Organism: Zea mays (maize) (Eukaryotes > Plants > Monocots > Grass family)
The steps and any description are KEGG's general ones. This genome's genes are matched to them by orthology.
Class: Genetic Information Processing > Information processing in viruses

Genes:
- 100191358: uncharacterized protein LOC100191358 [K12194]
- 100191382: Vacuolar protein sorting-associated protein 32 homolog 1 [K12194]
- 100274253: uncharacterized protein LOC100274253 [K15053]
- 100275829: uncharacterized protein LOC100275829 [K12183]
- 100281033: charged multivesicular body protein 4b [K12194]
- 100283774: vacuolar sorting protein 4b [K12196]
- 100285833: vacuolar protein-sorting protein bro1 [K12200]
- 100286131: charged multivesicular body protein 4b [K12194]
- 100286189: ALG2-interacting protein X [K12200]
- 100304271: uncharacterized protein LOC100304271 [K12183]
- 100381646: uncharacterized protein LOC100381646 [K01278; EC 3.4.14.5]
- 100383198: uncharacterized protein LOC100383198 [K12200]
- 103634814: protein SUPPRESSOR OF K(+) TRANSPORT GROWTH DEFECT 1 [K12196]
- 103654298: uncharacterized protein LOC103654298 [K12194]
- 542116: superal 1 [K12197]
